Organism: Klebsiella aerogenes KCTC 2190. Proteins placed by automatic annotation (unreviewed entries).

Sub-pathway: L-glutamate and succinate from L-arginine
Step 1 of 5: arginine N-succinyltransferase (EC 2.3.1.109). Genes: astA (EAE_21595, A0A0H3FXV2)
  succinyl-CoA + L-arginine = N(2)-succinyl-L-arginine + CoA + H(+) [RHEA:15185]
Step 2 of 5: N-succinylarginine dihydrolase (EC 3.5.3.23). Genes: astB (EAE_20390, A0A0H3FTB9)
  N(2)-succinyl-L-arginine + 2 H2O + 2 H(+) = N(2)-succinyl-L-ornithine + 2 NH4(+) + CO2 [RHEA:19533]
Step 4 of 5: succinylglutamate-semialdehyde dehydrogenase (EC 1.2.1.71). Genes: astD (EAE_20395, A0A0H3FWP3), astD (EAE_21590, A0A0H3FXG3)
  N-succinyl-L-glutamate 5-semialdehyde + NAD(+) + H2O = N-succinyl-L-glutamate + NADH + 2 H(+) [RHEA:10812]
Step 5 of 5: succinylglutamate desuccinylase (EC 3.5.1.96). Genes: astE (EAE_21585, A0A0H3FTX0), astE (EAE_20385, A0A0H3G1D0)
  N-succinyl-L-glutamate + H2O = L-glutamate + succinate [RHEA:15169]

Pathway: L-arginine degradation via AST pathway (amino-acid degradation) in Klebsiella aerogenes KCTC 2190.
